Glyoxylate Metabolism in Thermobaculum terrenum ATCC BAA 798
Subsystem of EMBL GEMs Thermobaculum terrenum ATCC BAA 798, a genome-scale metabolic model of Thermobaculum terrenum ATCC BAA 798. It holds 3 reactions and 5 genes.
The model file names no subsystems; reactions are grouped by the subsystem or pathway that their identifiers have in BiGG, VMH, KEGG or MetaCyc, so a group may be only a fragment of its pathway.

- 2 Glyoxylate + H+ -> 2-Hydroxy-3-oxopropanoate + CO2 in the cytosol. Glyoxalate carboligase (EC 4.1.1.47), encoded by WP_012874143.1 and WP_012874144.1 and WP_012876594.1.
- Glyoxylate + H+ + NADH -> Glycolate + NAD+ in the cytosol. Glycolate dehydrogenase (NAD) (EC 1.1.1.79), encoded by WP_012874307.1 or WP_012875915.1.
- Glyoxylate + H+ + NADPH -> Glycolate + NADP+ in the cytosol. Glycolate dehydrogenase (NADP) (EC 1.1.1.79), encoded by WP_012874307.1.